Thiamine Metabolism in Aspergillus oryzae
Subsystem of pAo_NRRL_5592 (panAsp-GEM), a genome-scale metabolic model of Aspergillus oryzae. It holds 8 reactions and 4 genes.

1. Thiamine biosynthesis protein (ThiC) (r1703)
   5-amino-1-(5-phospho-D-ribosyl)imidazole → 4-amino-5-hydroxymethyl-2-methylpyrimidine  (cytoplasm)

2. Hydroxymethylpyrimidine kinase (r1704), EC 2.7.1.49
   4-amino-5-hydroxymethyl-2-methylpyrimidine + ATP → ADP + 4-amino-2-methyl-5-phosphomethylpyrimidine  (cytoplasm)

3. Phosphomethylpyrimidine kinase (r1705), EC 2.7.4.7
   4-amino-2-methyl-5-phosphomethylpyrimidine + ATP → ADP + 4-amino-2-methyl-5-diphosphomethylpyrimidine  (cytoplasm)
   Genes: cluster_878

4. Hydroxyethylthiazole kinase (r1708), EC 2.5.1.3
   4-amino-2-methyl-5-diphosphomethylpyrimidine + 4-methyl-5-(2-phosphonooxyethyl)thiazole → diphosphate + thiamin monophosphate  (cytoplasm)
   Genes: cluster_4777

5. Thiamine-phosphate kinase (r1710), EC 2.7.4.16
   ATP + thiamin monophosphate ⇌ ADP + thiamin diphosphate  (cytoplasm)

6. Hydroxyethylthiazole kinase (r1707), EC 2.7.1.50
   ATP + 5-(2-hydroxyethyl)-4-methylthiazole → ADP + 4-methyl-5-(2-phosphonooxyethyl)thiazole  (cytoplasm)
   Genes: cluster_4777

7. Thiamine kinase (r1709), EC 2.7.1.89
   ATP + thiamin → ADP + thiamin monophosphate + hydrogen  (cytoplasm)

8. Thiamine pyrophosphokinase (r1711), EC 2.7.6.2
   ATP + thiamin → AMP + thiamin diphosphate + hydrogen  (cytoplasm)
   Genes: cluster_12797 or cluster_12826